(R)-pantothenate biosynthesis in Martinezella hainanensis

Class: Cofactor biosynthesis. Proteins placed by automatic annotation (unreviewed entries).

Sub-pathway: (R)-pantoate from 3-methyl-2-oxobutanoate
Step 1 of 2: 3-methyl-2-oxobutanoate hydroxymethyltransferase (EC 2.1.2.11). Genes: panB (GA0061100_101351, A0A1C3TZN8)
  (6R)-5,10-methylene-5,6,7,8-tetrahydrofolate + 3-methyl-2-oxobutanoate + H2O = 2-dehydropantoate + (6S)-5,6,7,8-tetrahydrofolate [RHEA:11824]
Step 2 of 2: 2-dehydropantoate 2-reductase (EC 1.1.1.169). Genes: GA0061100_102553 (A0A1C3ULA7), GA0061100_106372 (A0A1C3VKY0)
  (R)-pantoate + NADP(+) = 2-dehydropantoate + NADPH + H(+) [RHEA:16233]

Sub-pathway: (R)-pantothenate from (R)-pantoate and beta-alanine
Step 1 of 1: pantoate--beta-alanine ligase (AMP-forming) (EC 6.3.2.1). Genes: panC (GA0061100_101350, A0A1C3TZD2)
  (R)-pantoate + beta-alanine + ATP = (R)-pantothenate + AMP + diphosphate + H(+) [RHEA:10912]
